L-tryptophan biosynthesis in Streptococcus symci

Class: Amino-acid biosynthesis. Proteins placed by automatic annotation (unreviewed entries).

Sub-pathway: L-tryptophan from chorismate
Step 1 of 5: anthranilate synthase (EC 4.1.3.27). Genes: trpE (FJN11_10315, A0A501P768)
  chorismate + L-glutamine = anthranilate + pyruvate + L-glutamate + H(+) [RHEA:21732]
Step 2 of 5: anthranilate phosphoribosyltransferase (EC 2.4.2.18). Genes: trpD (FJN11_10325, A0A501P7Z8)
  N-(5-phospho-beta-D-ribosyl)anthranilate + diphosphate = 5-phospho-alpha-D-ribose 1-diphosphate + anthranilate [RHEA:11768]
Step 3 of 5: phosphoribosylanthranilate isomerase (EC 5.3.1.24). Genes: trpF (FJN11_10335, A0A501P747)
  N-(5-phospho-beta-D-ribosyl)anthranilate = 1-(2-carboxyphenylamino)-1-deoxy-D-ribulose 5-phosphate [RHEA:21540]
Step 4 of 5: indole-3-glycerol-phosphate synthase (EC 4.1.1.48). Genes: trpC (FJN11_10330, A0A501P7H1)
  1-(2-carboxyphenylamino)-1-deoxy-D-ribulose 5-phosphate + H(+) = (1S,2R)-1-C-(indol-3-yl)glycerol 3-phosphate + CO2 + H2O [RHEA:23476]
Step 5 of 5: tryptophan synthase (EC 4.2.1.20). Genes: trpB (FJN11_10340, A0A501P744), trpA (FJN11_10345, A0A501P7Q4), trpB (FJN11_10310, A0A501P8A1)
  (1S,2R)-1-C-(indol-3-yl)glycerol 3-phosphate + L-serine = D-glyceraldehyde 3-phosphate + L-tryptophan + H2O [RHEA:10532]
